MapMan bin: Chromatin organisation > histone chaperone activities > HIRA histone chaperone complex > component CABIN1
Species: Salvia bowleyana
Database: MapMan bin assignment (PLAZA 5.0)
Identifier: 12.2.3.3
Parent bin: Chromatin organisation > histone chaperone activities > HIRA histone chaperone complex

Genes assigned to this bin (1):
- SalBow4G1475
